RNA processing > pre-mRNA splicing > spliceosome-associated non-snRNP MOS4-associated complex (MAC) > recruitment to spliceosome
Phyllostachys edulis, MapMan bin assignment (PLAZA 5.0)

Identifier: 16.2.5.3
Parent bin: RNA processing > pre-mRNA splicing > spliceosome-associated non-snRNP MOS4-associated complex (MAC)
Child terms with annotated genes: RNA processing > pre-mRNA splicing > spliceosome-associated non-snRNP MOS4-associated complex (MAC) > recruitment to spliceosome > arginine methyltransferase (PRMT5/CAU1) (3)

RNA processing > pre-mRNA splicing > spliceosome-associated non-snRNP MOS4-associated complex (MAC) > recruitment to spliceosome > arginine methyltransferase (PRMT5/CAU1) (3):
PH02Gene14346 PH02Gene28295 PH02Gene29380
